Galactose metabolism in Flavobacterium phragmitis

Class: Carbohydrate metabolism. Proteins placed by automatic annotation (unreviewed entries).

Member: UDP-glucose--hexose-1-phosphate uridylyltransferase (EC 2.7.7.12). Genes: SAMN05216297_101343 (A0A1I1KMK4)
  alpha-D-galactose 1-phosphate + UDP-alpha-D-glucose = alpha-D-glucose 1-phosphate + UDP-alpha-D-galactose [RHEA:13989]
Member: UDP-glucose 4-epimerase (EC 5.1.3.2). Genes: SAMN05216297_10489 (A0A1I1PDF3)
  UDP-alpha-D-glucose = UDP-alpha-D-galactose [RHEA:22168]
